Pathway: Atrazine degradation - Immundisolibacter cernigliae
KEGG pathway gbi00791
Organism: Immundisolibacter cernigliae (Prokaryotes > Bacteria > other Gammaproteobacteria > Immundisolibacter)
Projected from a reference pathway through KEGG orthologs, so not all of it need apply to this organism.
Class: Metabolism > Xenobiotics biodegradation and metabolism

Reactions:
  Urea => CO2. Urea + H2O <=> CO2 + 2 Ammonia (R00131, EC 3.5.1.5). Catalysed by urease subunit alpha: ureC (PG2T_02365); urease subunit beta: ureB (PG2T_02370); urease subunit gamma: ureA (PG2T_02400).
  Urea-1-carboxylate => CO2. Urea-1-carboxylate + H2O <=> 2 CO2 + 2 Ammonia (R00005, EC 3.5.1.54). Catalysed by allophanate hydrolase: PG2T_05920.
  Urea => HCO3-. Urea + 2 H2O <=> HCO3- + 2 Ammonia (R13420, EC 3.5.1.5). Catalysed by urease subunit alpha: ureC; urease subunit beta: ureB; urease subunit gamma: ureA.
  Biuret => Urea-1-carboxylate. Biuret + H2O <=> Urea-1-carboxylate + Ammonia (R05563, EC 3.5.1.84). Catalysed by biuret amidohydrolase: PG2T_05925.
  Triuret + H2O <=> 1-Carboxybiuret + Ammonia (R13636, EC 3.5.2.-). Catalysed by triuret hydrolase: PG2T_05905.
